# Efferocytosis - Xiphophorus maculatus (southern platyfish)
KEGG pathway xma04148
Organism: Xiphophorus maculatus (southern platyfish) (Eukaryotes > Animals > Fishes > other Teleostei)
The steps and any description are KEGG's general ones. This genome's genes are matched to them by orthology.
Class: Cellular Processes > Transport and catabolism

Interactions and regulation (reference wiring, genes placed by orthology)
  casp3a/102224433 [CASP3] activates xkr9/xkr7a.
  casp3a/102224433 [CASP3] inhibits atp8a2 group (atp8a2, atp8a1, atp11b, atp11c, atp11a, 102225605 [ATP11]).
  xkr9/xkr7a binds bsg.
  xkr9/xkr7a changes state to Phosphatidylserine.
  Phosphatidylserine binds mfge8b/102234351 [MFGE8], gas6, pros1, adgrb1a/102221541 [ADGRB1], 102237146 [HAVCR1] and stab1/stab2.
  mfge8b/102234351 [MFGE8] binds itgav.
  itgav binds itgb3a/itgb3b/itgb5.
  itgb3a/itgb3b/itgb5 binds ptk2aa/102223109 [PTK2].
  ptk2aa/102223109 [PTK2] phosphorylates bcar1.
  bcar1 binds crkl/crk/102218757 [CRK].
  crkl/crk/102218757 [CRK] activates dock1 by binding.
  dock1 activates 102216748 [RAC1] group (102216748 [RAC1], 102217008 [RAC1], 102217124 [RAC1], 102218748 [RAC1], 102226330 [RAC1]).
  102216748 [RAC1] group activates abca7 group (abca7, abca1b, 102233672 [ABCA1], 111610924 [ABCA1]).
  gas6 binds mertka, axl and tyro3.
  mertka indirectly activates mapk1/mapk3.
  mapk1/mapk3 indirectly induces expression of ptgs2b and atp2a2a group (atp2a2a, atp2a3, atp2a2b, atp2a1l, atp2a1, si:dkey-28b4.8).
  ptgs2b indirectly activates Prostaglandin E2.
  Prostaglandin E2 activates ptger2a.
  ptger2a indirectly activates creb1b/102221737 [CREB1].
  creb1b/102221737 [CREB1] induces expression of tgfb1a.
  atp2a2a group indirectly inhibits camk2b2 group (camk2b2, camk2g2, camk2b1, camk2d1, camk2a, camk2d2, 102233374 [CAMK2]).
  camk2b2 group phosphorylates mapk14a group (mapk14a, mapk13, mapk11, mapk14b, mapk12a, 102223422 [P38], zgc:171775).
  mapk14a group phosphorylates mapkapk2a.
  mapkapk2a changes state to alox5a (phosphorylation).
  axl binds elmo1.
  elmo1 binds dock1.
  tyro3 binds elmo1.
  pros1 binds mertka and tyro3.
  adgrb1a/102221541 [ADGRB1] binds elmo1.
  102237146 [HAVCR1] activates 102216748 [RAC1] group.
  stab1/stab2 binds gulp1a/102219149 [GULP1].
  gulp1a/102219149 [GULP1] activates 102216748 [RAC1] group.
  atp8a2 group binds cdc50aa.
  atp8a2 group changes state to Phosphatidylserine.
  ATP binds p2ry2.1/p2ry6/102237608 [P2RY12].
  UTP binds p2ry2.1/p2ry6/102237608 [P2RY12].
  Sphingosine 1-phosphate binds s1pr1.
  s1pr1 activates nfatc2a group (nfatc2a, nfatc3a, nfatc4, 102231091 [NFATC2], 102224478 [NFATC1], 102237484 [NFATC1], 102223251 [NFATC3]).
  nfatc2a group induces expression of hif1aa/hif1al/arnt.
  hif1aa/hif1al/arnt induces expression of epoa.
  epoa binds epor.
  epor activates jak2a/jak2b.
  jak2a/jak2b phosphorylates mapk1/mapk3.
  mapk1/mapk3 activates cebpb.
  cebpb induces expression of pparg.
  pparg binds rxrbb/rxraa.
  pparg induces expression of mertka, gas6, mfge8b/102234351 [MFGE8] and cd36.
  thbs1b/thbs1 binds cd36.
  cd36 indirectly activates map2k1/map2k2a.
  map2k1/map2k2a phosphorylates mapk1/mapk3.
  ano6 group (ano6, ano3, ano4, ano5a, ano5b, ano11) changes state to Phosphatidylserine.
  calr3b/calr binds lrp1ab/102238427 [LRP1] and 102220190 [C1QB]/102220453 [C1QG]/102222299 [C1QG].
  102220190 [C1QB]/102220453 [C1QG]/102222299 [C1QG] binds lrp1ab/102238427 [LRP1] and scarf1.
  lrp1ab/102238427 [LRP1] binds gulp1a/102219149 [GULP1].
  scarf1 binds gulp1a/102219149 [GULP1].
  pecam1a/pecam1b binds pecam1a/pecam1b.
  pecam1a/pecam1b activates ptpn6.
  adam17b group (adam17b, adam10a, adam9a, adam9b, 102222153 [ADAM17], si:ch1073-396h14.1, 102235509 [ADAM10]) inhibits mertka.
  megf11/102223573 [MEGF10_11] binds 102220190 [C1QB]/102220453 [C1QG]/102222299 [C1QG] and gulp1a/102219149 [GULP1].
  rab5aa group (rab5aa, rab5ab, rab5b, rab5c, 102231109 [RAB5C]) binds tgfbrap1 group (tgfbrap1, vps8, vps11, vps16, vps18, vps33a).
  S-Adenosyl-L-methionine activates 102216844 [DNMT3]/102219886 [DNMT3].
  102216844 [DNMT3]/102219886 [DNMT3] indirectly inhibits dusp4 group (dusp4, dusp8a, dusp2, dusp16, dusp7, dusp5, si:ch211-195b15.8, 102236340 [DUSP2S]).
  dusp4 group inhibits mapk1/mapk3.
  NAD+ activates sirt1.
  sirt1 activates pbx1a/102217435 [PBX1].
  pbx1a/102217435 [PBX1] induces expression of il10.
  slc66a1 changes state to L-Arginine.
  vps11 group (vps11, vps16, vps18, vps33a, vps39, vps41) binds rab7a/si:dkey-13a21.4/102230535 [RAB7A].
  lipf activates nr1h3 and ppardb/pparg.
  nr1h3 induces expression of abca7 group and tgfb1a.
  pla2g15 activates ppardb/pparg.

Genes
  uqcrfs1 (102227478): cytochrome b-c1 complex subunit Rieske, mitochondrial-like [K00411; EC 7.1.1.8]
  102232877: cytochrome b-c1 complex subunit Rieske, mitochondrial-like [K00411; EC 7.1.1.8]
  alox5a (102230376): arachidonate 5-lipoxygenase [K00461; EC 1.13.11.34]
  lipf (102225236): lysosomal acid lipase/cholesteryl ester hydrolase-like [K01052; EC 3.1.1.13]
  102220363: caspase-1-like [K01370; EC 3.4.22.36]
  102220624: caspase-1-like [K01370; EC 3.4.22.36]
  caspa (102229031): caspase-1-like [K01370; EC 3.4.22.36]
  111605766: caspase-1-like isoform X1 [K01370; EC 3.4.22.36]
  arg2 (102228395): arginase-2, mitochondrial [K01476; EC 3.5.3.1]
  arg1 (102228992): arginase-1-like [K01476; EC 3.5.3.1]
  odc1 (102219476): ornithine decarboxylase [K01581; EC 4.1.1.17]
  102224433: caspase-3 [K02187; EC 3.4.22.56]
  casp3a (102227213): caspase-3-like [K02187; EC 3.4.22.56]
  102216528: pannexin-1-like [K03443]
  panx1b (102227499): pannexin-1 [K03443]
  pros1 (102234973): protein S [K03908]
  102220190: complement C1q subcomponent subunit B-like [K03987]
  102220453: complement C1q subcomponent subunit C-like [K03988]
  102222299: complement C1q subcomponent subunit C-like [K03988]
  ptger2a (102227642): prostaglandin E receptor 2 [K04259]
  p2ry2.1 (102222022): P2Y purinoceptor 2 [K04269]
  p2ry6 (102221494): P2Y purinoceptor 6 [K04272]
  s1pr1 (102227968): sphingosine 1-phosphate receptor 1 [K04288]
  102237608: P2Y purinoceptor 12 [K04298]
  map2k1 (102217036): dual specificity mitogen-activated protein kinase kinase 1 [K04368; EC 2.7.12.2]
  map2k2a (102225775): dual specificity mitogen-activated protein kinase kinase 2 [K04369; EC 2.7.12.2]
  mapk1 (102235941): mitogen-activated protein kinase 1 [K04371; EC 2.7.11.24]
  mapk3 (102237032): mitogen-activated protein kinase 1-like [K04371; EC 2.7.11.24]
  102216748: ras-related C3 botulinum toxin substrate 1-like [K04392]
  102217008: ras-related C3 botulinum toxin substrate 1-like [K04392]
  102217124: ras-related C3 botulinum toxin substrate 1-like [K04392]
  102218748: ras-related C3 botulinum toxin substrate 1-like [K04392]
  102226330: ras-related C3 botulinum toxin substrate 1 [K04392]
  102218392: caspase-3-like [K04397; EC 3.4.22.60]
  casp7 (102230553): caspase-7 isoform X2 [K04397; EC 3.4.22.60]
  102218757: C-crk adapter molecule crk [K04438]
  crkl (102219651): C-crk adapter molecule crk [K04438]
  crk (102236416): C-crk adapter molecule crk [K04438]
  mapk14a (102218102): mitogen-activated protein kinase 14A-like [K04441; EC 2.7.11.24]
  102223422: mitogen-activated protein kinase 12-like [K04441; EC 2.7.11.24]
  mapk13 (102223477): mitogen-activated protein kinase 13-like [K04441; EC 2.7.11.24]
  mapk11 (102223674): mitogen-activated protein kinase 11-like [K04441; EC 2.7.11.24]
  mapk14b (102231047): mitogen-activated protein kinase 14A isoform X1 [K04441; EC 2.7.11.24]
  zgc:171775 (102233752): mitogen-activated protein kinase 12-like [K04441; EC 2.7.11.24]
  mapk12a (102233918): mitogen-activated protein kinase 12-like [K04441; EC 2.7.11.24]
  mapkapk2a (102228209): MAP kinase-activated protein kinase 2 [K04443; EC 2.7.11.1]
  102224478: nuclear factor of activated T-cells, cytoplasmic 1 isoform X1 [K04446]
  102237484: nuclear factor of activated T-cells, cytoplasmic 1-like [K04446]
  jak2a (102224189): tyrosine-protein kinase JAK2 [K04447; EC 2.7.10.2]
  jak2b (102230010): tyrosine-protein kinase JAK2-like [K04447; EC 2.7.10.2]
  dusp4 (102218109): dual specificity protein phosphatase 4-like [K04459; EC 3.1.3.16, 3.1.3.48]
  dusp8a (102223642): dual specificity protein phosphatase 8 isoform X2 [K04459; EC 3.1.3.16, 3.1.3.48]
  dusp2 (102224120): dual specificity protein phosphatase 2-like [K04459; EC 3.1.3.16, 3.1.3.48]
  si:ch211-195b15.8 (102226595): dual specificity protein phosphatase 16-like [K04459; EC 3.1.3.16, 3.1.3.48]
  dusp16 (102230935): dual specificity protein phosphatase 16 [K04459; EC 3.1.3.16, 3.1.3.48]
  dusp7 (102231754): dual specificity protein phosphatase 7 [K04459; EC 3.1.3.16, 3.1.3.48]
  102236340: dual specificity protein phosphatase 7-like [K04459; EC 3.1.3.16, 3.1.3.48]
  dusp5 (102238056): dual specificity protein phosphatase 5 [K04459; EC 3.1.3.16, 3.1.3.48]
  ppardb (102219133): peroxisome proliferator-activated receptor delta [K04504]
  camk2b2 (102218714): calcium/calmodulin-dependent protein kinase type II subunit beta isoform X2 [K04515; EC 2.7.11.17]
  camk2g2 (102219759): calcium/calmodulin-dependent protein kinase type II subunit gamma-like isoform X6 [K04515; EC 2.7.11.17]
  camk2b1 (102220084): calcium/calmodulin-dependent protein kinase type II delta chain isoform X1 [K04515; EC 2.7.11.17]
  camk2d1 (102220401): calcium/calmodulin-dependent protein kinase type II delta 1 chain isoform X1 [K04515; EC 2.7.11.17]
  camk2a (102222103): calcium/calmodulin-dependent protein kinase type II subunit alpha [K04515; EC 2.7.11.17]
  102233374: calcium/calmodulin-dependent protein kinase type II subunit gamma isoform X11 [K04515; EC 2.7.11.17]
  camk2d2 (102238314): calcium/calmodulin-dependent protein kinase type II delta 2 chain isoform X3 [K04515; EC 2.7.11.17]
  lrp1ab (102226233): low-density lipoprotein receptor-related protein 1-like isoform X1 [K04550]
  102238427: low-density lipoprotein receptor-related protein 1-like isoform X1 [K04550]
  102221541: adhesion G protein-coupled receptor B1 [K04596]
  adgrb1a (102229703): adhesion G protein-coupled receptor B1 isoform X1 [K04596]
  102227445: sphingosine kinase 1-like [K04718; EC 2.7.1.91]
  sphk1 (102228021): sphingosine kinase 1 [K04718; EC 2.7.1.91]
  sphk2 (106699615): sphingosine kinase 2 [K04718; EC 2.7.1.91]
  epor (102228367): erythropoietin receptor-like [K05079]
  axl (102233445): tyrosine-protein kinase receptor UFO [K05115; EC 2.7.10.1]
  tyro3 (102225660): tyrosine-protein kinase receptor TYRO3 [K05116; EC 2.7.10.1]
  mertka (102233420): tyrosine-protein kinase Mer-like [K05117; EC 2.7.10.1]
  epoa (102224825): erythropoietin isoform X2 [K05437]
  il10 (102227955): interleukin-10 [K05443]
  gas6 (102235238): growth arrest-specific 6 [K05464]
  abca7 (102226743): ATP-binding cassette sub-family A member 1-like isoform X1 [K05641]
  102233672: ATP-binding cassette sub-family A member 1-like isoform X1 [K05641]
  abca1b (102236954): ATP-binding cassette sub-family A member 1-like isoform X1 [K05641]
  111610924: ATP-binding cassette sub-family A member 1-like isoform X1 [K05641]
  ptpn6 (102235723): tyrosine-protein phosphatase non-receptor type 6 [K05697; EC 3.1.3.48]
  102223109: focal adhesion kinase 1-like isoform X15 [K05725; EC 2.7.10.2]
  ptk2aa (102233733): focal adhesion kinase 1 isoform X8 [K05725; EC 2.7.10.2]
  bcar1 (102230743): breast cancer anti-estrogen resistance 1 [K05726]
  atp2a2a (102222361): sarcoplasmic/endoplasmic reticulum calcium ATPase 2 isoform X1 [K05853; EC 7.2.2.10]
  atp2a3 (102222942): sarcoplasmic/endoplasmic reticulum calcium ATPase 3 isoform X2 [K05853; EC 7.2.2.10]
  atp2a2b (102227162): sarcoplasmic/endoplasmic reticulum calcium ATPase 2 [K05853; EC 7.2.2.10]
  atp2a1l (102229958): sarcoplasmic/endoplasmic reticulum calcium ATPase 1 isoform X1 [K05853; EC 7.2.2.10]
  si:dkey-28b4.8 (102233275): sarcoplasmic/endoplasmic reticulum calcium ATPase 2-like [K05853; EC 7.2.2.10]
  atp2a1 (102238060): sarcoplasmic/endoplasmic reticulum calcium ATPase 1-like isoform X2 [K05853; EC 7.2.2.10]
  102221737: cyclic AMP-responsive element-binding protein 1-like [K05870]
  creb1b (102227171): cyclic AMP-responsive element-binding protein 1 [K05870]
  102222153: disintegrin and metalloproteinase domain-containing protein 17-like isoform X1 [K06059; EC 3.4.24.86]
  adam17b (102227287): disintegrin and metalloproteinase domain-containing protein 17 [K06059; EC 3.4.24.86]
  pla2g15 (102219714): group XV phospholipase A2 [K06129; EC 3.1.1.5]
  cd36 (102229773): platelet glycoprotein 4 [K06259]
  pecam1a (102226415): platelet endothelial cell adhesion molecule-like isoform X1 [K06471]
  pecam1b (102232294): platelet endothelial cell adhesion molecule-like isoform X1 [K06471]
  itgav (102223753): integrin alpha-V [K06487]
  itgb3a (102221802): integrin beta-3 [K06493]
  itgb3b (102227385): integrin beta-3 [K06493]
  bsg (102222232): basigin isoform X2 [K06535]
  itgb5 (102223398): integrin beta-5 [K06588]
  adam10a (102230569): disintegrin and metalloproteinase domain-containing protein 10 [K06704; EC 3.4.24.81]
  si:ch1073-396h14.1 (102232731): disintegrin and metalloproteinase domain-containing protein 10-like isoform X1 [K06704; EC 3.4.24.81]
  102235509: disintegrin and metalloproteinase domain-containing protein 10-like [K06704; EC 3.4.24.81]
  adam9a (102216712): disintegrin and metalloproteinase domain-containing protein 9 [K06834; EC 3.4.24.-]
  adam9b (102222829): disintegrin and metalloproteinase domain-containing protein 9 [K06834; EC 3.4.24.-]
  ptpn11b (102223330): tyrosine-protein phosphatase non-receptor type 11-like [K07293; EC 3.1.3.48]
  ptpn11a (102232688): tyrosine-protein phosphatase non-receptor type 11 [K07293; EC 3.1.3.48]
  slc2a1b (102219488): solute carrier family 2, facilitated glucose transporter member 1-like [K07299]
  slc2a1c (102222470): solute carrier family 2, facilitated glucose transporter member 1-like [K07299]
  102223993: solute carrier family 2, facilitated glucose transporter member 1-like [K07299]
  rab14l (102230652): ras-related protein Rab-14 [K07881]
  102234551: ras-related protein Rab-14-like [K07881]
  rab5aa (102221989): ras-related protein Rab-5A [K07887]
  rab5ab (102233132): ras-related protein Rab-5A-like [K07887]
  rab5b (102224939): ras-related protein Rab-5B-like isoform X2 [K07888]
  rab5c (102225780): ras-related protein Rab-5C [K07889]
  102231109: ras-related protein Rab-5C [K07889]
  rab7a (102219790): ras-related protein rab7-like [K07897; EC 3.6.5.2]
  si:dkey-13a21.4 (102221039): ras-related protein rab7-like isoform X1 [K07897; EC 3.6.5.2]
  102230535: ras-related protein rab7 [K07897; EC 3.6.5.2]
  calr3b (102217437): calreticulin-like [K08057]
  calr (102220809): calreticulin-like [K08057]
  102231164: monocarboxylate transporter 1-like [K08179]
  slc16a1a (102231280): monocarboxylate transporter 1-like [K08179]
  hif1aa (102217674): hypoxia-inducible factor 1-alpha [K08268]
  hif1al (102223582): hypoxia-inducible factor 3-alpha-like [K08268]
  rxrbb (102218909): retinoic acid receptor RXR-beta-A-like isoform X1 [K08524]
  rxraa (102234004): retinoic acid receptor RXR-alpha isoform X4 [K08524]
  pparg (102229218): peroxisome proliferator-activated receptor gamma isoform X2 [K08530]
  nr1h3 (102221658): oxysterols receptor LXR-alpha [K08536]
  cpt1b (102218697): carnitine O-palmitoyltransferase 1, liver isoform [K08765; EC 2.3.1.21]
  cpt1ab (102219078): carnitine O-palmitoyltransferase 1, liver isoform-like isoform X1 [K08765; EC 2.3.1.21]
  cpt1a2b (102225046): carnitine O-palmitoyltransferase 1, liver isoform-like [K08765; EC 2.3.1.21]
  102228587: carnitine O-palmitoyltransferase 1, liver isoform-like isoform X1 [K08765; EC 2.3.1.21]
  arnt (102231883): aryl hydrocarbon receptor nuclear translocator isoform X3 [K09097]
  102217435: pre-B-cell leukemia transcription factor 1 isoform X1 [K09355]
  pbx1a (102222068): pre-B-cell leukemia transcription factor 1 isoform X1 [K09355]
  cebpb (102227508): CCAAT/enhancer-binding protein beta-like [K10048]
  ch25hl1.1 (102220316): cholesterol 25-hydroxylase-like protein 1, member 1 [K10223; EC 1.14.99.38]
  ch25hl1.2 (102220847): cholesterol 25-hydroxylase-like protein 1, member 2 [K10223; EC 1.14.99.38]
  ch25h (102226187): cholesterol 25-hydroxylase [K10223; EC 1.14.99.38]
  ch25hl2 (102228291): cholesterol 25-hydroxylase-like protein 2 [K10223; EC 1.14.99.38]
  ch25hl3 (102233589): cholesterol 25-hydroxylase-like protein [K10223; EC 1.14.99.38]
  sirt1 (102222322): NAD-dependent protein deacetylase sirtuin-1 [K11411; EC 2.3.1.286]
  ptgs2b (102228898): prostaglandin G/H synthase 2 [K11987; EC 1.14.99.1]
  elmo1 (102236635): engulfment and cell motility protein 1 isoform X3 [K12366]
  sgk2b (102224351): serine/threonine-protein kinase Sgk1-like [K13302; EC 2.7.11.1]
  sgk1 (102230112): serine/threonine-protein kinase Sgk1 isoform X1 [K13302; EC 2.7.11.1]
  si:ch211-195b13.1 (102236366): serine/threonine-protein kinase Sgk1-like [K13302; EC 2.7.11.1]
  tgfb1a (102216881): transforming growth factor beta-1 [K13375]
  dock1 (102229035): dedicator of cytokinesis protein 1 isoform X1 [K13708]
  atp8a2 (102221031): phospholipid-transporting ATPase IB isoform X9 [K14802; EC 7.6.2.1]
  atp8a1 (102231583): phospholipid-transporting ATPase IA isoform X5 [K14802; EC 7.6.2.1]
  pla2g6 (102230844): 85/88 kDa calcium-independent phospholipase A2 isoform X1 [K16343; EC 3.1.1.4]
  thbs1b (102222883): thrombospondin-1-like [K16857]
  thbs1 (102236898): thrombospondin-1 [K16857]
  mfge8b (102228383): EGF-like repeat and discoidin I-like domain-containing protein 3 isoform X1 [K17253]
  102234351: EGF-like repeat and discoidin I-like domain-containing protein 3 isoform X1 [K17253]
  102231091: nuclear factor of activated T-cells, cytoplasmic 2 [K17332]
  nfatc2a (102233108): nuclear factor of activated T-cells, cytoplasmic 2 isoform X1 [K17332]
  102223251: nuclear factor of activated T-cells, cytoplasmic 3-like [K17333]
  nfatc3a (102228952): nuclear factor of activated T-cells, cytoplasmic 3 [K17333]
  nfatc4 (102220405): nuclear factor of activated T-cells, cytoplasmic 4 [K17334]
  102216844: DNA (cytosine-5)-methyltransferase 3A-like isoform X1 [K17398; EC 2.1.1.37]
  102219886: DNA (cytosine-5)-methyltransferase 3A isoform X1 [K17398; EC 2.1.1.37]
  stab2 (102235175): stabilin-2 [K19013]
  stab1 (102229692): stabilin-1 [K19020]
  ano5a (102221943): anoctamin-5 [K19480]
  ano5b (102233801): anoctamin-5 [K19480]
  ano3 (102221150): anoctamin-3 [K19498]
  ano4 (102234265): anoctamin-4 [K19499]
  ano6 (102217913): anoctamin-6 [K19500]
  ano11 (102220875): anoctamin-7 [K19501]
  tgfbrap1 (102236769): transforming growth factor-beta receptor-associated protein 1 [K20177]
  vps8 (102232236): vacuolar protein sorting-associated protein 8 homolog isoform X6 [K20178]
  vps11 (102220843): vacuolar protein sorting-associated protein 11 homolog isoform X1 [K20179]
  vps16 (102217466): vacuolar protein sorting-associated protein 16 homolog [K20180]
  vps18 (102233942): vacuolar protein sorting-associated protein 18 homolog [K20181]
  vps33a (102236162): vacuolar protein sorting-associated protein 33A [K20182]
  vps39 (102221152): vam6/Vps39-like protein [K20183]
  vps41 (102225435): vacuolar protein sorting-associated protein 41 homolog [K20184]
  102237146: hepatitis A virus cellular receptor 1 homolog isoform X1 [K20413]
  102219149: PTB domain-containing engulfment adapter protein 1-like isoform X1 [K23285]
  gulp1a (102230527): PTB domain-containing engulfment adapter protein 1 isoform X3 [K23285]
  slc66a1 (102238224): lysosomal amino acid transporter 1 homolog isoform X1 [K23678]
  102223573: multiple epidermal growth factor-like domains protein 11 isoform X1 [K24068]
  megf11 (102225212): multiple epidermal growth factor-like domains protein 11 isoform X1 [K24068]
  scarf1 (102231243): scavenger receptor class F member 1 [K24318]
  xkr7a (102217589): XK-related protein 7-like [K26811]
  xkr9 (102236638): XK-related protein 9 [K26814]
  102225605: probable phospholipid-transporting ATPase IH isoform X4 [K26934; EC 7.6.2.1]
  atp11b (102230733): probable phospholipid-transporting ATPase IF isoform X1 [K26934; EC 7.6.2.1]
  atp11c (102232017): phospholipid-transporting ATPase IG isoform X2 [K26934; EC 7.6.2.1]
  atp11a (102233001): probable phospholipid-transporting ATPase IH isoform X1 [K26934; EC 7.6.2.1]
  cdc50aa (102229399): cell cycle control protein 50A-like [K26935]
